Pathway: Homologous recombination - Enterobacter soli
KEGG pathway eas03440
Organism: Enterobacter soli (Prokaryotes > Bacteria > Enterobacteria > Enterobacter)
Genes are placed on KEGG's reference pathway by orthology. The organism may not use every step.
Class: Genetic Information Processing > Replication and repair

## Genes
- Entas_3570: single-stranded-DNA-specific exonuclease RecJ [K07462; EC 3.1.-.-]
- Entas_0297: single-strand binding protein [K03111]
- Entas_0003: DNA replication and repair protein recF [K03629]
- Entas_3281: DNA repair protein recO [K03584]
- Entas_0984: Recombination protein recR [K06187]
- Entas_3406: Protein recA [K03553]
- Entas_4409: DNA polymerase I [K02335; EC 2.7.7.7]
- Entas_2568: Holliday junction ATP-dependent DNA helicase ruvA [K03550]
- Entas_2567: Holliday junction ATP-dependent DNA helicase ruvB [K03551; EC 5.6.2.4]
- Entas_2569: Crossover junction endodeoxyribonuclease ruvC [K01159; EC 3.1.21.10]
- Entas_0093: ATP-dependent DNA helicase RecG [K03655; EC 5.6.2.4]
- Entas_3509: exodeoxyribonuclease V, beta subunit [K03582; EC 3.1.11.5]
- Entas_3511: exodeoxyribonuclease V, gamma subunit [K03583; EC 3.1.11.5]
- Entas_3508: exodeoxyribonuclease V, alpha subunit [K03581; EC 3.1.11.5]
- Entas_0781: DNA polymerase III, alpha subunit [K02337; EC 2.7.7.7]
- Entas_0002: DNA polymerase III, beta subunit [K02338; EC 2.7.7.7]
- Entas_0982: DNA polymerase III, subunits gamma and tau [K02343; EC 2.7.7.7]
- Entas_1154: DNA polymerase III, delta subunit [K02340; EC 2.7.7.7]
- Entas_1632: DNA polymerase III, delta prime subunit [K02341; EC 2.7.7.7]
- Entas_0807: DNA polymerase III, epsilon subunit [K02342; EC 2.7.7.7]
- Entas_2552: DNA polymerase II beta subunit [K02345; EC 2.7.7.7]
- Entas_3900: DNA polymerase III chi subunit HolC [K02339; EC 2.7.7.7]
- Entas_0577: DNA polymerase III, psi subunit [K02344; EC 2.7.7.7]
- Entas_4334: primosomal protein N' [K04066; EC 5.6.2.4]
- Entas_0416: Primosomal replication protein n [K02686]
- Entas_0979: Primosomal replication priB and priC [K04067]
- Entas_0563: Primosomal protein 1 [K02317]
